Organism: Debaryomyces fabryi. Proteins placed by automatic annotation (unreviewed entries).

Sub-pathway: L-alanine and anthranilate from L-kynurenine
Step 1 of 1: kynureninase (EC 3.7.1.3). Genes: BNA5 (AC631_02901, A0A0V1PYI6)
  L-kynurenine + H2O = anthranilate + L-alanine + H(+) [RHEA:16813]
  3-hydroxy-L-kynurenine + H2O = 3-hydroxyanthranilate + L-alanine + H(+) [RHEA:25143]

Pathway: L-kynurenine degradation (amino-acid degradation) in Debaryomyces fabryi.
